A KEGG organism pathway
Organism: Companilactobacillus farciminis (Prokaryotes > Bacteria > Bacilli > Companilactobacillus)
Projected from a reference pathway through KEGG orthologs, so not all of it need apply to this organism.

Genes:
- LF20184_03945: phosphopyruvate hydratase [K01689; EC 4.2.1.11]
- LF20184_03970: ribonuclease R [K12573; EC 3.1.13.1]
- LF20184_10475: ATP-dependent RNA helicase [K05592; EC 5.6.2.7]
- LF20184_06810: ATP-dependent DNA helicase RecQ [K03654; EC 5.6.2.4]
- LF20184_03690: ribonuclease Y [K18682; EC 3.1.-.-]
- LF20184_07670: RNase J family beta-CASP ribonuclease [K12574; EC 3.1.-.-]
- LF20184_07775: ribonuclease J [K12574; EC 3.1.-.-]
- LF20184_07155: 6-phosphofructokinase [K00850; EC 2.7.1.11]
- LF20184_05680: molecular chaperone DnaK [K04043]
- LF20184_09530: chaperonin GroL [K04077; EC 5.6.1.7]
- LF20184_01005: polyphosphate kinase 1 [K00937; EC 2.7.4.1]

The pathway described above: RNA degradation - Companilactobacillus farciminis
KEGG pathway lfm03018
Class: Genetic Information Processing > Folding, sorting and degradation
